MapMan bin: Photosynthesis > photophosphorylation > cytochrome b6/f complex > assembly > assembly factor (DAC)
Species: Tripterygium wilfordii
Database: MapMan bin assignment (PLAZA 5.0)
Identifier: 1.1.2.9.6
Parent bin: Photosynthesis > photophosphorylation > cytochrome b6/f complex > assembly

Genes assigned to this bin (1):
- TWI81G0868
